Organism: Fusarium pseudoanthophilum. Proteins placed by automatic annotation (unreviewed entries).

Sub-pathway: L-glutamate from 2-oxoglutarate and L-glutamine (NAD(+) route)
Step 1 of 1: glutamate synthase (NADH) (EC 1.4.1.14). Genes: FPANT_4627 (A0A8H5PEW3)
  2 L-glutamate + NAD(+) = L-glutamine + 2-oxoglutarate + NADH + H(+) [RHEA:13753]

Pathway: L-glutamate biosynthesis via GLT pathway (amino-acid biosynthesis) in Fusarium pseudoanthophilum.
